Coenzyme A biosynthesis in Aeromonas cavernicola

Class: Cofactor biosynthesis. Proteins placed by automatic annotation (unreviewed entries).

Sub-pathway: CoA from (R)-pantothenate
Step 1 of 5: pantothenate kinase (EC 2.7.1.33). Genes: coaA (CUC53_08880, A0A2H9U588)
  (R)-pantothenate + ATP = (R)-4'-phosphopantothenate + ADP + H(+) [RHEA:16373]
Step 3 of 5: phosphopantothenoylcysteine decarboxylase (EC 4.1.1.36); phosphopantothenate--cysteine ligase (CTP) (EC 6.3.2.5). Genes: coaBC (CUC53_08840, A0A2H9U520)
  N-[(R)-4-phosphopantothenoyl]-L-cysteine + H(+) = (R)-4'-phosphopantetheine + CO2 [RHEA:16793]
  (R)-4'-phosphopantothenate + L-cysteine + CTP = N-[(R)-4-phosphopantothenoyl]-L-cysteine + CMP + diphosphate + H(+) [RHEA:19397]
Step 4 of 5: pantetheine-phosphate adenylyltransferase (EC 2.7.7.3). Genes: coaD (CUC53_08870, A0A2H9U533)
  (R)-4'-phosphopantetheine + ATP + H(+) = 3'-dephospho-CoA + diphosphate [RHEA:19801]
Step 5 of 5: dephospho-CoA kinase (EC 2.7.1.24). Genes: coaE (CUC53_04905, A0A2H9U749)
  3'-dephospho-CoA + ATP = ADP + CoA + H(+) [RHEA:18245]
